Protein biosynthesis > ribosome biogenesis > small ribosomal subunit (SSU) > SSU processome > pre-40S ribosomal subunit nuclear assembly > UtpC module > assembly factor (UTP22)
Triticum aestivum, MapMan bin assignment (PLAZA 5.0)

Identifier: 17.1.3.2.1.4.1
Parent bin: Protein biosynthesis > ribosome biogenesis > small ribosomal subunit (SSU) > SSU processome > pre-40S ribosomal subunit nuclear assembly > UtpC module

Genes assigned to this bin (3):
- LOC123111097 (nucleolar protein 6)
- LOC123120091 (nucleolar protein 6)
- LOC123102932 (nucleolar protein 6)
